MapMan bin: Secondary metabolism > terpenoids > carotenoid biosynthesis > carotenes > phytoene desaturase (PDS)
Species: Oryza sativa ssp. japonica
Database: MapMan bin assignment (PLAZA 5.0)
Identifier: 9.1.6.1.2
Parent bin: Secondary metabolism > terpenoids > carotenoid biosynthesis > carotenes

Genes assigned to this bin (1):
- LOC4331854 (15-cis-phytoene desaturase, chloroplastic/chromoplastic)
